EMBL GEMs Mycobacterium fallax DSM 44179: Exchange and demand reactions
Organism: Mycobacterium fallax DSM 44179
100 reactions.

Boundary reactions, extracellular space, both ways: D-Glucose; H2O; H+; 2-Phosphoglycolate; 3-Oxoadipate; L-Alanine; Chloride; L-alanine-D-glutamate-meso-2,6-diaminoheptanedioate-D-alanine; Acetaldehyde; N-Acetyl-D-glucosamine; Phosphate; Acetyl-cystine-bimane; Adenosine; Inosine; Ammonium; Adenine; Acetamide; 2-Oxoglutarate; D-Alanine; L-Glutamine; Glycine; L-Serine; L-Arginine; Allantoin; Maltose; N-Acetyl-D-glucosamine(anhydrous)N-Acetylmuramic acid; Fe3+; L-Lysine; Ornithine; L-Phenylalanine; Arsenite; Arsenate; Potassium; L-Proline; Methanol; Bimane; Calcium; Choline sulfate; Citrate; Magnesium; Mn2+; Co2+; Zinc; CO2; L-Carnitine; Cytosine; Crotonobetaine; Cu2+; O2; L-Glutamate; Deoxyadenosine; Decanoate (n-C10:0); D-Serine; Ethanolamine; Fe2+; Enterochelin; Fe-enterobactin; D-Fructose; D-Galactarate; Galactitol; D-Gluconate; D-Glucuronate; Glycine betaine; Glycerol; Guanosine; Guanine; Hydrogen sulfide; 3-hydroxycinnamic acid; Protoheme; Hexanesulfonate; 4-Hydroxyphenylacetate; 3-(3-hydroxy-phenyl)propionate; Hypoxanthine; Taurine; L-Isoleucine; Lactose; Maltoheptaose; L-Methionine; Undecaprenyl-diphospho-N-acetylmuramoyl-(N-acetylglucosamine)-L-ala-D-glu-meso-2,6-diaminopimeloyl-D-ala-D-ala; Nitrous oxide; Nitrite; Nitrate; Nitric oxide; Undecaprenyl diphosphate galactose-rhamnose-mannose-abequose-acetyl; Octanoate (n-C8:0); Phenylacetic acid; Phthiocerol dimycocerosate A (Mtb); (R)-Pantothenate; Sulfate; Spermidine; Urea; D-Ribose; D-Sorbitol; Shikimate; Sulfur; Trehalose; Thiosulfate; Xanthosine.
Boundary reactions, cytosol, leaves the system: 4-Hydroxy-benzyl alcohol; Siroheme.